L-threonine biosynthesis in Gigaspora margarita

Class: Amino-acid biosynthesis. Proteins placed by automatic annotation (unreviewed entries).

Sub-pathway: L-threonine from L-aspartate
Step 2 of 5: aspartate-semialdehyde dehydrogenase (EC 1.2.1.11). Genes: F8M41_010869 (A0A8H4A0Q0)
  L-aspartate 4-semialdehyde + phosphate + NADP(+) = 4-phospho-L-aspartate + NADPH + H(+) [RHEA:24284]
Step 3 of 5: homoserine dehydrogenase (EC 1.1.1.3). Genes: F8M41_026297 (A0A8H3XK61)
  L-homoserine + NADP(+) = L-aspartate 4-semialdehyde + NADPH + H(+) [RHEA:15761]
Step 4 of 5: homoserine kinase (EC 2.7.1.39). Genes: F8M41_007461 (A0A8H3X4X4)
  L-homoserine + ATP = O-phospho-L-homoserine + ADP + H(+) [RHEA:13985]

Not placed at a step:
Other members. Genes: F8M41_023523 (A0A8H4ADA1)
